Regulon: Kalax.1591s0003 targets (part 3 of 6)
Species: Kalanchoe marnieriana
Database: PlantRegMap
Method: promoter scan with the factor's binding motif, no further support

Genes with the motif in their promoter, continued:
Kalax.0625s0003, Kalax.0385s0024, Kalax.0375s0023, Kalax.0196s0100, Kalax.0560s0009, Kalax.1007s0011, Kalax.0027s0097, Kalax.0960s0007, Kalax.0943s0017, Kalax.0227s0035, Kalax.0113s0016, Kalax.0239s0044, Kalax.0119s0069, Kalax.0006s0138, Kalax.1137s0004, Kalax.0828s0020, Kalax.0055s0022, Kalax.0387s0020, Kalax.0636s0009, Kalax.0586s0021, Kalax.0973s0007, Kalax.0367s0014, Kalax.0298s0059, Kalax.0481s0033, Kalax.0925s0010,
Kalax.0042s0162, Kalax.0061s0040, Kalax.0321s0039, Kalax.0310s0063, Kalax.0121s0017, Kalax.0033s0078, Kalax.0844s0017, Kalax.0046s0024, Kalax.0720s0007, Kalax.0007s0030, Kalax.1423s0007, Kalax.0136s0045, Kalax.0360s0020, Kalax.0156s0059, Kalax.0891s0009, Kalax.0619s0011, Kalax.0041s0124, Kalax.0041s0107, Kalax.0445s0046, Kalax.0670s0006, Kalax.1080s0004, Kalax.0481s0018, Kalax.0057s0008, Kalax.0641s0004, Kalax.0239s0046,
Kalax.0565s0010, Kalax.1156s0008, Kalax.0122s0029, Kalax.0028s0121, Kalax.0032s0041, Kalax.0178s0061, Kalax.0068s0050, Kalax.0061s0128, Kalax.0363s0013, Kalax.0091s0061, Kalax.0066s0083, Kalax.0130s0044, Kalax.0073s0103, Kalax.0738s0019, Kalax.0057s0074, Kalax.0071s0016, Kalax.0011s0193, Kalax.0985s0011, Kalax.0214s0032, Kalax.0277s0019, Kalax.0007s0149, Kalax.0877s0002, Kalax.0238s0053, Kalax.0063s0124, Kalax.0984s0002,
Kalax.1489s0006, Kalax.0250s0039, Kalax.0666s0008, Kalax.1182s0014, Kalax.0098s0035, Kalax.0943s0013, Kalax.0005s0130, Kalax.0322s0023, Kalax.0595s0009, Kalax.0554s0005, Kalax.0550s0005, Kalax.0066s0072, Kalax.0553s0009, Kalax.0013s0204, Kalax.0237s0002, Kalax.0004s0176, Kalax.0182s0059, Kalax.0749s0017, Kalax.0124s0026, Kalax.0200s0006, Kalax.0141s0015, Kalax.0843s0009, Kalax.0088s0080, Kalax.1368s0003, Kalax.0070s0066,
Kalax.0134s0061, Kalax.0181s0043, Kalax.0124s0058, Kalax.0004s0225, Kalax.0290s0003, Kalax.0385s0047, Kalax.0043s0020, Kalax.0241s0018, Kalax.0271s0017, Kalax.0485s0011, Kalax.0128s0012, Kalax.0481s0027, Kalax.0830s0007, Kalax.1224s0003, Kalax.0164s0049, Kalax.0031s0126, Kalax.0029s0090, Kalax.0005s0143, Kalax.0232s0055, Kalax.1268s0007, Kalax.0035s0083, Kalax.0121s0031, Kalax.0038s0183, Kalax.0104s0049, Kalax.0183s0056,
Kalax.0227s0030, Kalax.0284s0040, Kalax.0283s0023, Kalax.0610s0005, Kalax.0168s0078, Kalax.0218s0022, Kalax.0007s0146, Kalax.0043s0010, Kalax.0481s0002, Kalax.0082s0064, Kalax.0303s0043, Kalax.0194s0022, Kalax.0773s0002, Kalax.0149s0044, Kalax.0036s0140, Kalax.0302s0040, Kalax.0068s0090, Kalax.0028s0145, Kalax.0147s0053, Kalax.0318s0032, Kalax.0001s0086, Kalax.0065s0102, Kalax.0004s0108, Kalax.0013s0152, Kalax.0118s0001,
Kalax.0377s0014, Kalax.1254s0001, Kalax.0310s0016, Kalax.0492s0040, Kalax.0124s0059, Kalax.1309s0003, Kalax.0452s0024, Kalax.0045s0066, Kalax.0308s0026, Kalax.0061s0074, Kalax.0785s0023, Kalax.0060s0066, Kalax.0155s0054, Kalax.0273s0049, Kalax.0151s0042, Kalax.0007s0038, Kalax.0371s0055, Kalax.1298s0005, Kalax.2409s0001, Kalax.0746s0017, Kalax.0696s0009, Kalax.0429s0019, Kalax.0451s0045, Kalax.1103s0001, Kalax.0689s0008,
Kalax.0457s0032, Kalax.0602s0013, Kalax.0229s0041, Kalax.0231s0030, Kalax.0313s0029, Kalax.0933s0007, Kalax.1207s0007, Kalax.1051s0007, Kalax.0711s0021, Kalax.0248s0051, Kalax.0005s0273, Kalax.1235s0004, Kalax.0011s0065, Kalax.0086s0013, Kalax.0984s0006, Kalax.0293s0018, Kalax.1343s0001, Kalax.0009s0232, Kalax.0280s0039, Kalax.0080s0016, Kalax.0153s0034, Kalax.0319s0048, Kalax.0241s0046, Kalax.0158s0022, Kalax.0843s0011,
Kalax.0283s0008, Kalax.0896s0012, Kalax.0095s0032, Kalax.1258s0004, Kalax.0112s0087, Kalax.1587s0002, Kalax.1026s0004, Kalax.0464s0042, Kalax.0118s0009, Kalax.0002s0332, Kalax.0023s0101, Kalax.0158s0041, Kalax.0081s0082, Kalax.0428s0027, Kalax.0010s0154, Kalax.1128s0002, Kalax.1806s0002, Kalax.0773s0032, Kalax.0150s0036, Kalax.0347s0009, Kalax.0807s0014, Kalax.0011s0015, Kalax.0035s0033, Kalax.0004s0227, Kalax.0357s0024,
Kalax.0228s0037, Kalax.0100s0104, Kalax.0451s0015, Kalax.0034s0022, Kalax.0179s0036, Kalax.0239s0003, Kalax.0670s0015, Kalax.0246s0016, Kalax.0822s0017, Kalax.0043s0087, Kalax.1142s0008, Kalax.0640s0002, Kalax.0714s0001, Kalax.0072s0002, Kalax.0157s0038, Kalax.0248s0009, Kalax.0008s0062, Kalax.0377s0021, Kalax.0012s0123, Kalax.0046s0054, Kalax.0041s0054, Kalax.0265s0016, Kalax.0249s0009, Kalax.0306s0008, Kalax.0156s0063,
Kalax.0631s0024, Kalax.0136s0114, Kalax.0540s0023, Kalax.0400s0023, Kalax.0949s0018, Kalax.0258s0034, Kalax.1629s0003, Kalax.0418s0034, Kalax.0307s0046, Kalax.0146s0058, Kalax.0003s0238, Kalax.0077s0044, Kalax.0388s0032, Kalax.0351s0030, Kalax.0052s0085, Kalax.0681s0011, Kalax.0114s0107, Kalax.0051s0107, Kalax.0022s0127, Kalax.0152s0011, Kalax.0248s0019, Kalax.0461s0009, Kalax.0245s0001, Kalax.0493s0031, Kalax.0005s0119,
Kalax.0352s0051, Kalax.0302s0045, Kalax.0047s0056, Kalax.0226s0040, Kalax.0051s0049, Kalax.0177s0067, Kalax.1325s0006, Kalax.0239s0039, Kalax.0057s0104, Kalax.0187s0015, Kalax.0261s0016, Kalax.0006s0194, Kalax.0352s0055, Kalax.0622s0002, Kalax.1151s0001, Kalax.0321s0031, Kalax.0002s0155, Kalax.0231s0031, Kalax.0044s0121, Kalax.0013s0144, Kalax.0146s0085, Kalax.0007s0157, Kalax.0052s0026, Kalax.0732s0010, Kalax.0469s0010,
Kalax.0733s0014, Kalax.0298s0020, Kalax.0054s0094, Kalax.0170s0033, Kalax.0291s0005, Kalax.0591s0026, Kalax.0006s0018, Kalax.0503s0034, Kalax.0054s0130, Kalax.0168s0033, Kalax.0605s0003, Kalax.0038s0079, Kalax.0010s0171, Kalax.0142s0076, Kalax.0056s0129, Kalax.0601s0016, Kalax.0570s0003, Kalax.0109s0099, Kalax.1594s0002, Kalax.0105s0064, Kalax.0163s0033, Kalax.0170s0029, Kalax.0276s0009, Kalax.0061s0067, Kalax.0365s0033,
Kalax.0146s0006, Kalax.0164s0054, Kalax.0054s0046, Kalax.0023s0099, Kalax.0105s0067, Kalax.0598s0019, Kalax.0490s0034, Kalax.0015s0011, Kalax.0341s0052, Kalax.0122s0019, Kalax.0111s0037, Kalax.0403s0038, Kalax.1198s0003, Kalax.0364s0031, Kalax.0094s0020, Kalax.0261s0031, Kalax.1127s0008, Kalax.0114s0121, Kalax.0158s0037, Kalax.0044s0041, Kalax.0030s0059, Kalax.0632s0013, Kalax.0364s0023, Kalax.0693s0002, Kalax.0192s0054,
Kalax.0387s0002, Kalax.0677s0024, Kalax.0082s0088, Kalax.0162s0030, Kalax.0244s0009, Kalax.0044s0092, Kalax.0195s0010, Kalax.0437s0052, Kalax.0155s0020, Kalax.0004s0264, Kalax.0646s0026, Kalax.0016s0099, Kalax.0075s0045, Kalax.0285s0045, Kalax.0279s0041, Kalax.0256s0031, Kalax.0089s0029, Kalax.1616s0001, Kalax.0816s0003, Kalax.0031s0015, Kalax.0280s0029, Kalax.0268s0050, Kalax.0338s0007, Kalax.1209s0009, Kalax.0490s0025,
Kalax.0545s0002, Kalax.0302s0022, Kalax.0417s0027, Kalax.1103s0005, Kalax.0242s0003, Kalax.0008s0198, Kalax.1309s0004, Kalax.0042s0125, Kalax.0098s0064, Kalax.0952s0001, Kalax.0568s0037, Kalax.0568s0012, Kalax.0032s0145, Kalax.0054s0099, Kalax.0662s0013, Kalax.0347s0020, Kalax.0152s0012, Kalax.0179s0053, Kalax.0280s0011, Kalax.0041s0023, Kalax.0066s0084, Kalax.0717s0002, Kalax.0643s0026, Kalax.0013s0005, Kalax.0666s0013,
Kalax.0037s0156, Kalax.0908s0003, Kalax.0178s0014, Kalax.0382s0037, Kalax.0012s0066, Kalax.0258s0043, Kalax.0001s0061, Kalax.0391s0022, Kalax.0041s0078, Kalax.0222s0024, Kalax.0004s0033, Kalax.0169s0056, Kalax.1387s0007, Kalax.1399s0006, Kalax.0094s0011, Kalax.0437s0046, Kalax.0037s0002, Kalax.0007s0174, Kalax.0418s0036, Kalax.0698s0010, Kalax.0028s0190, Kalax.0014s0083, Kalax.0032s0025, Kalax.0047s0054, Kalax.0087s0024,
Kalax.0035s0079, Kalax.0077s0070, Kalax.0312s0001, Kalax.0132s0025, Kalax.0466s0003, Kalax.0429s0021, Kalax.0275s0034, Kalax.0099s0064, Kalax.0756s0010, Kalax.0361s0032, Kalax.0136s0039, Kalax.0047s0085, Kalax.0428s0006, Kalax.1437s0005, Kalax.0029s0016, Kalax.0097s0097, Kalax.0030s0149, Kalax.0052s0067, Kalax.1543s0003, Kalax.0009s0010, Kalax.0002s0019, Kalax.0077s0032, Kalax.0458s0029, Kalax.0475s0016, Kalax.0270s0032,
Kalax.0075s0055, Kalax.1742s0002, Kalax.0423s0001, Kalax.0837s0012, Kalax.0089s0078, Kalax.0667s0025, Kalax.0089s0031, Kalax.0175s0039, Kalax.0164s0024, Kalax.0097s0025, Kalax.1243s0001, Kalax.1197s0005, Kalax.0031s0009, Kalax.0133s0032, Kalax.0310s0010, Kalax.0369s0005, Kalax.1071s0001, Kalax.0152s0072, Kalax.0361s0013, Kalax.0451s0006, Kalax.0149s0057, Kalax.0035s0043, Kalax.0010s0019, Kalax.0037s0056, Kalax.1968s0001,
Kalax.0464s0034, Kalax.1267s0003, Kalax.0875s0001, Kalax.0006s0259, Kalax.0269s0043, Kalax.0036s0141, Kalax.1175s0003, Kalax.0186s0057, Kalax.0387s0001, Kalax.0320s0037, Kalax.0163s0032, Kalax.0997s0005, Kalax.0148s0003, Kalax.0006s0238, Kalax.0160s0039, Kalax.0117s0047, Kalax.0159s0015, Kalax.0011s0071, Kalax.0218s0059, Kalax.0223s0039, Kalax.0287s0007, Kalax.0029s0054, Kalax.0045s0055, Kalax.1186s0001, Kalax.0282s0007,
Kalax.0515s0015, Kalax.0935s0011, Kalax.0392s0001, Kalax.0030s0004, Kalax.0836s0013, Kalax.0146s0038, Kalax.0170s0065, Kalax.0070s0055, Kalax.0041s0088, Kalax.0846s0008, Kalax.0096s0053, Kalax.0130s0078, Kalax.0217s0079, Kalax.0072s0014, Kalax.0057s0037, Kalax.0175s0012, Kalax.0205s0046, Kalax.0199s0047, Kalax.0037s0054, Kalax.0366s0003, Kalax.1211s0005, Kalax.0788s0017, Kalax.0009s0156, Kalax.0032s0076, Kalax.0128s0075,
Kalax.0068s0096, Kalax.0225s0071, Kalax.0857s0004, Kalax.0134s0005, Kalax.0045s0133, Kalax.0637s0018, Kalax.0949s0016, Kalax.1498s0002, Kalax.0060s0137, Kalax.0176s0044, Kalax.1005s0009, Kalax.0790s0007, Kalax.0574s0020, Kalax.0965s0008, Kalax.0606s0007, Kalax.0005s0165, Kalax.0947s0018, Kalax.0160s0031, Kalax.0167s0011, Kalax.0203s0051, Kalax.0034s0136, Kalax.0287s0046, Kalax.0254s0026, Kalax.0005s0203, Kalax.0433s0003,
Kalax.0277s0029, Kalax.0262s0009, Kalax.0132s0053, Kalax.0494s0022, Kalax.0200s0017, Kalax.0565s0015, Kalax.0174s0041, Kalax.0218s0006, Kalax.1078s0007, Kalax.0893s0010, Kalax.0065s0066, Kalax.0492s0005, Kalax.0324s0021, Kalax.1116s0010, Kalax.0770s0004, Kalax.0660s0001, Kalax.0349s0005, Kalax.1254s0004, Kalax.1459s0004, Kalax.0768s0012, Kalax.0354s0011, Kalax.0860s0014, Kalax.0631s0017, Kalax.0275s0019, Kalax.0142s0041,
Kalax.0473s0015, Kalax.0643s0014, Kalax.0012s0194, Kalax.0579s0023, Kalax.0444s0004, Kalax.0011s0134, Kalax.1008s0003, Kalax.1835s0002, Kalax.0927s0003, Kalax.0955s0016, Kalax.0801s0003, Kalax.1131s0006, Kalax.0131s0013, Kalax.0008s0078, Kalax.0020s0211, Kalax.0056s0044, Kalax.0124s0068, Kalax.0115s0066, Kalax.0162s0021, Kalax.0040s0121, Kalax.1283s0003, Kalax.0227s0015, Kalax.0037s0052, Kalax.0284s0039, Kalax.0187s0013,
Kalax.0223s0014, Kalax.0039s0098, Kalax.0071s0079, Kalax.0253s0060, Kalax.0146s0066, Kalax.1563s0001, Kalax.0441s0025, Kalax.0785s0011, Kalax.0117s0035, Kalax.0265s0012, Kalax.0021s0068, Kalax.0002s0292, Kalax.0078s0041, Kalax.0476s0036, Kalax.0395s0037, Kalax.0432s0025, Kalax.0702s0009, Kalax.0704s0005, Kalax.0015s0079, Kalax.0236s0041, Kalax.0482s0019, Kalax.0331s0002, Kalax.0287s0043, Kalax.0037s0155, Kalax.0585s0012,
Kalax.0848s0002, Kalax.0139s0031, Kalax.0501s0009, Kalax.0601s0015, Kalax.0189s0019, Kalax.1264s0005, Kalax.0211s0013, Kalax.0182s0066, Kalax.0547s0019, Kalax.0406s0024, Kalax.1301s0002, Kalax.0032s0094, Kalax.0101s0019, Kalax.1368s0004, Kalax.0021s0029, Kalax.0586s0022, Kalax.0349s0012, Kalax.0450s0033, Kalax.0219s0040, Kalax.0134s0055, Kalax.0065s0037, Kalax.0074s0022, Kalax.0596s0030, Kalax.0024s0075, Kalax.0241s0066,
Kalax.0131s0014, Kalax.0045s0048, Kalax.0410s0008, Kalax.0032s0071, Kalax.0710s0004, Kalax.0153s0032, Kalax.0930s0006, Kalax.0333s0036, Kalax.0075s0075, Kalax.0041s0073, Kalax.0251s0006, Kalax.0300s0051, Kalax.0527s0021, Kalax.1331s0002, Kalax.0241s0041, Kalax.1098s0001, Kalax.0147s0039, Kalax.0002s0246, Kalax.0490s0029, Kalax.0354s0010, Kalax.0115s0079, Kalax.0184s0028, Kalax.0055s0058, Kalax.0060s0116, Kalax.0549s0023,
Kalax.1005s0010, Kalax.0198s0021, Kalax.0253s0053, Kalax.0035s0025, Kalax.0775s0002, Kalax.0001s0058, Kalax.0137s0025, Kalax.0101s0044, Kalax.1176s0005, Kalax.1043s0014, Kalax.0159s0072, Kalax.0263s0008, Kalax.1547s0001, Kalax.0559s0030, Kalax.0868s0008, Kalax.1350s0002, Kalax.0189s0020, Kalax.0279s0035, Kalax.0028s0189, Kalax.0192s0022, Kalax.0035s0118, Kalax.0061s0144, Kalax.0208s0031, Kalax.0334s0016, Kalax.0197s0052,
Kalax.0308s0011, Kalax.0383s0026, Kalax.0014s0100, Kalax.0180s0055, Kalax.1117s0005, Kalax.1129s0004, Kalax.0310s0048, Kalax.0035s0125, Kalax.0138s0042, Kalax.0277s0056, Kalax.0799s0005, Kalax.0267s0030, Kalax.0020s0151, Kalax.0211s0004, Kalax.0058s0114, Kalax.1375s0003, Kalax.0303s0028, Kalax.0013s0092, Kalax.0592s0005, Kalax.0026s0094, Kalax.0163s0042, Kalax.0039s0094, Kalax.0555s0025, Kalax.0287s0011, Kalax.0203s0028,
Kalax.1074s0013, Kalax.0804s0003, Kalax.0280s0032, Kalax.0605s0009, Kalax.0195s0032, Kalax.1257s0003, Kalax.0011s0175, Kalax.0316s0042, Kalax.0180s0024, Kalax.0833s0009, Kalax.0030s0135, Kalax.1064s0005, Kalax.0145s0056, Kalax.0229s0066, Kalax.0529s0003, Kalax.0024s0127, Kalax.1617s0001, Kalax.0154s0008, Kalax.0077s0030, Kalax.0263s0070, Kalax.0462s0017, Kalax.0451s0053, Kalax.0406s0021, Kalax.1066s0001, Kalax.2672s0001,
Kalax.0793s0029, Kalax.0158s0052, Kalax.0238s0034, Kalax.0592s0019, Kalax.0409s0037, Kalax.0239s0038, Kalax.0432s0020, Kalax.1461s0006, Kalax.0767s0016, Kalax.0925s0012, Kalax.0062s0039, Kalax.0018s0101, Kalax.0002s0097, Kalax.0574s0010, Kalax.1147s0006, Kalax.0281s0033, Kalax.0227s0021, Kalax.0085s0056, Kalax.0007s0004, Kalax.0103s0092, Kalax.0041s0132, Kalax.0347s0047, Kalax.0012s0092, Kalax.0758s0002, Kalax.0878s0003,
Kalax.0003s0137, Kalax.0195s0072, Kalax.0061s0129, Kalax.0249s0030, Kalax.0409s0030, Kalax.0492s0022, Kalax.0235s0010, Kalax.1096s0005, Kalax.0248s0060, Kalax.0525s0013, Kalax.0418s0001, Kalax.0162s0004, Kalax.0099s0041, Kalax.0782s0002, Kalax.0091s0015, Kalax.0568s0035, Kalax.0140s0026, Kalax.0366s0032, Kalax.0250s0051, Kalax.0291s0006, Kalax.0156s0056, Kalax.0614s0014, Kalax.0898s0013, Kalax.0350s0021, Kalax.0662s0014,
Kalax.0890s0003, Kalax.0039s0131, Kalax.0007s0142, Kalax.1044s0004, Kalax.0756s0006, Kalax.0441s0031, Kalax.0068s0062, Kalax.0127s0053, Kalax.0057s0026, Kalax.0546s0003, Kalax.0156s0044, Kalax.0628s0010, Kalax.0014s0129, Kalax.0231s0001, Kalax.0067s0050, Kalax.0017s0169, Kalax.0047s0012, Kalax.0755s0009, Kalax.0019s0131, Kalax.0238s0073, Kalax.0858s0014, Kalax.2010s0001, Kalax.0854s0021, Kalax.0869s0001, Kalax.0255s0005,
Kalax.0164s0032, Kalax.0014s0056, Kalax.0078s0067, Kalax.0004s0308, Kalax.0199s0053, Kalax.0015s0003, Kalax.0535s0028, Kalax.0048s0005, Kalax.0351s0058, Kalax.0003s0002, Kalax.0329s0035, Kalax.0549s0025, Kalax.0691s0019, Kalax.0710s0003, Kalax.0328s0048, Kalax.0496s0040, Kalax.0397s0023, Kalax.1300s0007, Kalax.0187s0042, Kalax.0011s0039, Kalax.0423s0030, Kalax.0381s0019, Kalax.0344s0019, Kalax.0660s0006, Kalax.0040s0002,
Kalax.0984s0004, Kalax.0028s0048, Kalax.1132s0001, Kalax.0036s0046, Kalax.0610s0015, Kalax.0035s0049, Kalax.0056s0080, Kalax.0388s0043, Kalax.0224s0010, Kalax.0220s0001, Kalax.0925s0008, Kalax.0186s0045, Kalax.1282s0004, Kalax.0279s0009, Kalax.1434s0010, Kalax.0053s0063, Kalax.0076s0008, Kalax.0906s0004, Kalax.0041s0059, Kalax.0019s0026, Kalax.0279s0008, Kalax.0429s0031, Kalax.0181s0063, Kalax.0246s0003, Kalax.0267s0066,
Kalax.0400s0007, Kalax.0100s0012, Kalax.0010s0147, Kalax.0141s0044, Kalax.0046s0023, Kalax.0842s0005, Kalax.0568s0036, Kalax.0063s0144, Kalax.0205s0023, Kalax.1084s0007, Kalax.0225s0046, Kalax.0204s0067, Kalax.0016s0249, Kalax.0545s0019, Kalax.0109s0067, Kalax.0142s0055, Kalax.0423s0013, Kalax.0360s0029, Kalax.0027s0095, Kalax.0317s0020, Kalax.0360s0004, Kalax.0071s0042, Kalax.0091s0062, Kalax.0573s0010, Kalax.0761s0011,
Kalax.0614s0024, Kalax.0020s0046, Kalax.0004s0286, Kalax.0250s0045, Kalax.0269s0038, Kalax.0221s0036, Kalax.0013s0187, Kalax.0669s0007, Kalax.0171s0041, Kalax.0034s0123, Kalax.0007s0158, Kalax.0086s0037, Kalax.0150s0028, Kalax.0292s0018, Kalax.0003s0003, Kalax.0011s0163, Kalax.0130s0096, Kalax.0420s0053, Kalax.1162s0007, Kalax.0128s0022, Kalax.0118s0064, Kalax.1073s0008, Kalax.0024s0022, Kalax.0410s0023, Kalax.1800s0002,
Kalax.0002s0048, Kalax.0525s0003, Kalax.0184s0027, Kalax.0102s0094, Kalax.0541s0004, Kalax.0235s0025, Kalax.1080s0008, Kalax.0166s0054, Kalax.0168s0070, Kalax.0132s0001, Kalax.0145s0009, Kalax.0203s0034, Kalax.0102s0011, Kalax.0006s0051, Kalax.0292s0017, Kalax.0276s0006, Kalax.0256s0027, Kalax.0087s0038, Kalax.0332s0006, Kalax.0231s0029, Kalax.0695s0008, Kalax.0185s0053, Kalax.0153s0059, Kalax.0355s0010, Kalax.0865s0020,
Kalax.0364s0011, Kalax.0044s0135, Kalax.0542s0007, Kalax.0196s0046, Kalax.0370s0009, Kalax.0740s0008, Kalax.0434s0037, Kalax.0001s0278, Kalax.0113s0048, Kalax.0476s0028, Kalax.0294s0009, Kalax.0410s0004, Kalax.0027s0146, Kalax.0030s0049, Kalax.0189s0045, Kalax.0038s0184, Kalax.0037s0096, Kalax.0766s0001, Kalax.0407s0039, Kalax.0020s0145, Kalax.0013s0140, Kalax.0133s0002, Kalax.0450s0020, Kalax.0098s0031, Kalax.0043s0021,
Kalax.0711s0010, Kalax.0946s0012, Kalax.0245s0005, Kalax.0226s0047, Kalax.0842s0011, Kalax.0404s0010, Kalax.0009s0110, Kalax.0596s0014, Kalax.0072s0100, Kalax.0035s0053, Kalax.0464s0005, Kalax.1092s0013, Kalax.0103s0029, Kalax.0454s0007, Kalax.0118s0065, Kalax.1126s0002, Kalax.0131s0015, Kalax.0105s0061, Kalax.0298s0010, Kalax.1361s0001, Kalax.0389s0033, Kalax.0048s0058, Kalax.0440s0031, Kalax.0277s0055, Kalax.0318s0013,
Kalax.0142s0059, Kalax.0377s0051, Kalax.0133s0063, Kalax.0425s0004, Kalax.0530s0020, Kalax.1221s0005, Kalax.1138s0001, Kalax.0447s0029, Kalax.0490s0026, Kalax.0315s0023, Kalax.0221s0002, Kalax.0040s0112, Kalax.0112s0025, Kalax.0002s0322, Kalax.0781s0010, Kalax.0443s0020, Kalax.0416s0010, Kalax.0107s0016, Kalax.1316s0002, Kalax.0389s0023, Kalax.0233s0034, Kalax.0140s0055, Kalax.0018s0133, Kalax.0898s0010, Kalax.0751s0017,
Kalax.0274s0034, Kalax.1167s0007, Kalax.0179s0063, Kalax.1240s0004, Kalax.0143s0021, Kalax.0111s0039, Kalax.0056s0003, Kalax.0066s0094, Kalax.0016s0076, Kalax.0344s0008, Kalax.1664s0003, Kalax.0018s0024, Kalax.0903s0013, Kalax.0035s0042, Kalax.0492s0006, Kalax.0137s0016, Kalax.1005s0006, Kalax.0131s0076, Kalax.1183s0008, Kalax.0419s0011, Kalax.0751s0016, Kalax.0097s0033, Kalax.2118s0001, Kalax.0160s0018, Kalax.0132s0087,
Kalax.0191s0035, Kalax.0319s0017, Kalax.0298s0040, Kalax.0012s0222, Kalax.0164s0092, Kalax.0719s0013, Kalax.1181s0004, Kalax.1202s0006, Kalax.0993s0006, Kalax.0022s0137, Kalax.0216s0039, Kalax.1228s0004, Kalax.0407s0025, Kalax.0005s0271, Kalax.0162s0007, Kalax.0471s0030, Kalax.0384s0023, Kalax.0096s0018, Kalax.0991s0007, Kalax.0057s0009, Kalax.0061s0056, Kalax.0946s0014, Kalax.0022s0141, Kalax.0803s0028, Kalax.0656s0006,
Kalax.0084s0019, Kalax.0027s0026, Kalax.0046s0098, Kalax.0522s0041, Kalax.0782s0014, Kalax.0189s0004, Kalax.0349s0037, Kalax.0066s0015, Kalax.0004s0174, Kalax.0016s0148, Kalax.0377s0012, Kalax.0093s0045, Kalax.0042s0147, Kalax.0220s0053, Kalax.0088s0034, Kalax.1579s0002, Kalax.0127s0013, Kalax.0128s0028, Kalax.1191s0010, Kalax.0221s0027, Kalax.0147s0009, Kalax.0015s0204, Kalax.0846s0002, Kalax.0050s0103, Kalax.0039s0063,
Kalax.0845s0013, Kalax.0364s0004, Kalax.0922s0003, Kalax.0263s0057, Kalax.0430s0030, Kalax.0229s0058, Kalax.0383s0001, Kalax.0005s0286, Kalax.0148s0042, Kalax.0873s0023, Kalax.0056s0134, Kalax.0096s0056, Kalax.0049s0139, Kalax.0130s0075, Kalax.0045s0063, Kalax.0811s0001, Kalax.0001s0123, Kalax.0065s0028, Kalax.1612s0003, Kalax.0280s0024, Kalax.0088s0087, Kalax.0035s0058, Kalax.1174s0007, Kalax.0048s0084, Kalax.0256s0019,
Kalax.0522s0012, Kalax.1192s0004, Kalax.1093s0003, Kalax.1153s0014, Kalax.0093s0021, Kalax.0006s0189, Kalax.0012s0011, Kalax.0336s0022, Kalax.0677s0020, Kalax.0206s0044, Kalax.0513s0014, Kalax.0603s0002, Kalax.0113s0017, Kalax.0220s0057, Kalax.0517s0015, Kalax.0968s0008, Kalax.0103s0072, Kalax.0053s0041, Kalax.0662s0007, Kalax.0365s0030, Kalax.0036s0074, Kalax.0063s0024, Kalax.0322s0001, Kalax.0085s0027, Kalax.1319s0008,
Kalax.0046s0089, Kalax.0004s0126, Kalax.0206s0028, Kalax.1150s0006, Kalax.0146s0054, Kalax.0114s0105, Kalax.0322s0022, Kalax.0423s0010, Kalax.0114s0055, Kalax.0336s0025, Kalax.0300s0039, Kalax.0098s0058, Kalax.0008s0021, Kalax.0529s0007, Kalax.0137s0084, Kalax.0090s0069, Kalax.0045s0012, Kalax.0075s0006, Kalax.0421s0029, Kalax.0075s0033, Kalax.0056s0114, Kalax.0362s0002, Kalax.0516s0022, Kalax.0018s0193, Kalax.0201s0006,
Kalax.0183s0018, Kalax.0510s0012, Kalax.0018s0004, Kalax.0054s0092, Kalax.0850s0005, Kalax.0049s0146, Kalax.0760s0016, Kalax.0487s0037, Kalax.1081s0020, Kalax.0940s0007, Kalax.0262s0019, Kalax.0103s0051, Kalax.0217s0028, Kalax.0052s0125, Kalax.0011s0062, Kalax.0003s0040, Kalax.0646s0005, Kalax.0431s0019, Kalax.0346s0034, Kalax.0088s0017, Kalax.1459s0002, Kalax.0647s0008, Kalax.0247s0002, Kalax.1322s0004, Kalax.0902s0001,
Kalax.0545s0033, Kalax.0006s0100, Kalax.0275s0005, Kalax.0117s0091, Kalax.0862s0020, Kalax.1135s0005, Kalax.0034s0058, Kalax.0218s0062, Kalax.0082s0066, Kalax.0348s0029, Kalax.1343s0005, Kalax.0120s0041, Kalax.1265s0003, Kalax.0030s0063, Kalax.0244s0007, Kalax.0055s0130, Kalax.0703s0008, Kalax.0372s0002, Kalax.0037s0102, Kalax.1092s0010, Kalax.0006s0080, Kalax.0002s0109, Kalax.0337s0003, Kalax.0034s0093, Kalax.0189s0037,
Kalax.1526s0005, Kalax.0044s0098, Kalax.0319s0014, Kalax.0131s0005, Kalax.0032s0143, Kalax.0505s0007, Kalax.0376s0033, Kalax.0248s0056, Kalax.0410s0025, Kalax.0024s0134, Kalax.0186s0017, Kalax.0151s0016, Kalax.0181s0001, Kalax.0745s0002, Kalax.0073s0029, Kalax.0220s0049, Kalax.0062s0063, Kalax.0408s0023, Kalax.0806s0011, Kalax.1206s0011, Kalax.1193s0008, Kalax.0342s0008, Kalax.0107s0030, Kalax.0164s0076, Kalax.0012s0243,
Kalax.0334s0014, Kalax.0267s0023, Kalax.0114s0018, Kalax.0280s0046, Kalax.0575s0024, Kalax.0636s0019, Kalax.0338s0006, Kalax.1409s0002, Kalax.0057s0087, Kalax.0011s0063, Kalax.0022s0083, Kalax.0020s0036, Kalax.0048s0019, Kalax.0355s0019, Kalax.1383s0005, Kalax.1042s0007, Kalax.0126s0020, Kalax.0006s0159, Kalax.0413s0008, Kalax.0119s0062, Kalax.0516s0011, Kalax.0070s0007, Kalax.0026s0015, Kalax.1356s0003, Kalax.0651s0012,
Kalax.1169s0004, Kalax.0109s0019, Kalax.0847s0002, Kalax.0140s0033, Kalax.0011s0066, Kalax.0119s0022, Kalax.0142s0021, Kalax.0342s0010, Kalax.0354s0027, Kalax.0602s0016, Kalax.0415s0011, Kalax.0482s0018, Kalax.0258s0075, Kalax.0384s0019, Kalax.0038s0020, Kalax.0016s0232, Kalax.1541s0002, Kalax.0333s0017, Kalax.0307s0042, Kalax.0002s0312, Kalax.0095s0022, Kalax.0002s0159, Kalax.0054s0089, Kalax.0073s0022, Kalax.0092s0002,
Kalax.0371s0031, Kalax.0457s0034, Kalax.0102s0073, Kalax.0034s0150, Kalax.0030s0014, Kalax.0039s0040, Kalax.0002s0070, Kalax.0333s0014, Kalax.0056s0013, Kalax.0402s0021, Kalax.0741s0004, Kalax.0108s0002, Kalax.0398s0009, Kalax.0051s0028, Kalax.0102s0098, Kalax.0608s0020, Kalax.0384s0020, Kalax.0234s0051, Kalax.0001s0229, Kalax.0181s0052, Kalax.0252s0020, Kalax.0028s0051, Kalax.0045s0015, Kalax.0302s0049, Kalax.0328s0024,
Kalax.1218s0007, Kalax.0812s0005, Kalax.1322s0003, Kalax.0818s0012, Kalax.1088s0002, Kalax.0258s0052, Kalax.0053s0087, Kalax.0402s0027, Kalax.0284s0016, Kalax.0045s0142, Kalax.0911s0001, Kalax.0114s0092, Kalax.0264s0023, Kalax.0018s0110, Kalax.0109s0023, Kalax.0723s0014, Kalax.0821s0009, Kalax.0232s0040, Kalax.0324s0023, Kalax.0879s0001, Kalax.0643s0020, Kalax.0691s0002, Kalax.0152s0006, Kalax.0033s0075, Kalax.0061s0099,
Kalax.0234s0059, Kalax.0043s0109, Kalax.0600s0013, Kalax.1107s0005, Kalax.1686s0004, Kalax.1006s0006, Kalax.0044s0044, Kalax.0023s0070, Kalax.0685s0013, Kalax.0043s0081, Kalax.0159s0025, Kalax.0360s0057, Kalax.0603s0005, Kalax.0602s0021, Kalax.0245s0014, Kalax.0501s0020, Kalax.0225s0005, Kalax.0329s0027, Kalax.0326s0011, Kalax.0146s0035, Kalax.1424s0005, Kalax.0218s0063, Kalax.0554s0010, Kalax.0750s0007, Kalax.0757s0019,
Kalax.0003s0076, Kalax.0565s0008, Kalax.0292s0040, Kalax.0835s0025, Kalax.0111s0044, Kalax.0051s0011, Kalax.0008s0116, Kalax.0662s0002, Kalax.0527s0009, Kalax.0113s0009, Kalax.0095s0049, Kalax.0513s0001, Kalax.0788s0001, Kalax.0263s0058, Kalax.0535s0026, Kalax.0005s0243, Kalax.0220s0047, Kalax.0258s0022, Kalax.0285s0023, Kalax.0332s0001, Kalax.0738s0016, Kalax.0451s0046, Kalax.0441s0049, Kalax.1171s0002, Kalax.0572s0024,
Kalax.0154s0003, Kalax.0396s0033, Kalax.0045s0112, Kalax.0027s0017, Kalax.0195s0008, Kalax.0161s0046, Kalax.0431s0008, Kalax.0610s0027, Kalax.0016s0033, Kalax.0178s0017, Kalax.0149s0015, Kalax.0242s0020, Kalax.0028s0153, Kalax.0157s0044, Kalax.0031s0096, Kalax.0545s0004, Kalax.0344s0009, Kalax.0028s0023, Kalax.0036s0062, Kalax.0023s0097, Kalax.0622s0033, Kalax.0589s0008, Kalax.0438s0036, Kalax.0437s0003, Kalax.1159s0002,
Kalax.0133s0017, Kalax.0751s0004, Kalax.0012s0015, Kalax.0543s0006, Kalax.0255s0024, Kalax.0874s0006, Kalax.0375s0026, Kalax.0643s0002, Kalax.0777s0011, Kalax.1103s0004, Kalax.1206s0003, Kalax.0237s0016, Kalax.0660s0022, Kalax.0471s0023, Kalax.0494s0012, Kalax.0100s0028, Kalax.0259s0008, Kalax.0106s0019, Kalax.0322s0046, Kalax.0062s0025, Kalax.0018s0152, Kalax.0218s0033, Kalax.0391s0034, Kalax.0303s0032, Kalax.0028s0156,
Kalax.0572s0019, Kalax.0917s0012, Kalax.0238s0009, Kalax.0541s0011, Kalax.1566s0003, Kalax.0106s0042, Kalax.0205s0074, Kalax.1461s0004, Kalax.0016s0114, Kalax.0181s0049, Kalax.0811s0015, Kalax.0492s0025, Kalax.0006s0026, Kalax.0260s0037, Kalax.0116s0031, Kalax.0293s0024, Kalax.0132s0072, Kalax.0387s0006, Kalax.0427s0027, Kalax.0269s0047, Kalax.0901s0008, Kalax.0580s0017, Kalax.0958s0010, Kalax.0517s0016, Kalax.0604s0011,
Kalax.0091s0063, Kalax.0669s0013, Kalax.0007s0072, Kalax.0060s0006, Kalax.0928s0015, Kalax.0082s0010, Kalax.0524s0016, Kalax.0143s0057, Kalax.0014s0160, Kalax.0305s0034, Kalax.0198s0006, Kalax.0053s0068, Kalax.0046s0082, Kalax.1270s0009, Kalax.0461s0008, Kalax.0079s0027, Kalax.0005s0245, Kalax.0126s0048, Kalax.0285s0052, Kalax.0646s0029, Kalax.1423s0006, Kalax.0124s0035, Kalax.0368s0019, Kalax.0752s0019, Kalax.0916s0010,
Kalax.0575s0008, Kalax.1234s0006, Kalax.2634s0001, Kalax.0020s0201, Kalax.0487s0030, Kalax.0041s0116, Kalax.0139s0075, Kalax.1133s0001, Kalax.0380s0027, Kalax.0911s0016, Kalax.0166s0052, Kalax.0031s0071, Kalax.0039s0041, Kalax.0004s0077, Kalax.0039s0049, Kalax.0030s0108, Kalax.0285s0040, Kalax.0010s0129, Kalax.0021s0042, Kalax.0049s0100, Kalax.0284s0036, Kalax.1232s0003, Kalax.0177s0038, Kalax.0017s0026, Kalax.0695s0002,
Kalax.0844s0016, Kalax.0162s0006, Kalax.0535s0013, Kalax.0539s0022, Kalax.0267s0015, Kalax.0136s0020, Kalax.0347s0046, Kalax.0013s0071, Kalax.0489s0005, Kalax.0026s0150, Kalax.1612s0001, Kalax.1709s0001, Kalax.0413s0023, Kalax.0144s0038, Kalax.0018s0035, Kalax.0260s0002, Kalax.0156s0055, Kalax.0204s0007, Kalax.0735s0020, Kalax.0034s0071, Kalax.0217s0056, Kalax.0017s0200, Kalax.0080s0059, Kalax.0523s0010, Kalax.1191s0006
